Carbohydrate-active enzymes of one genome, by CAZy family (locus or protein name [GenBank protein]).
Glycoside Hydrolases (GH) in 54 proteins; GlycosylTransferases (GT) in 43 proteins; Carbohydrate Esterases (CE) in 5 proteins; Carbohydrate-Binding Modules (CBM) in 8 proteins

GH1 (4): WN16_21100 [QBI31467.1]; WN16_03305 [QBI28274.1]; WN16_23505 [QBI31901.1]; WN16_22515 [QBI32224.1]
GH2 (2): WN16_00105 [QBI27693.1]; WN16_08920 (LacZ) [QBI29271.1]
GH3 (2): WN16_13140 [QBI30029.1]; WN16_19340 [QBI31150.1]
GH4 (2): WN16_05735 [QBI28698.1]; WN16_14140 [QBI30202.1]
GH13 (5): WN16_16515 [QBI30629.1]; WN16_06405 (TreC) [QBI28815.1]; WN16_06380 [QBI28811.1]; WN16_18055 [QBI30906.1]; WN16_02725 [QBI28168.1]
GH18 (1): WN16_13915 [QBI30162.1]
GH23 (6): WN16_17450 (fragment) [QBI30797.1]; WN16_17195 [QBI30749.1]; WN16_24690 [QBI32298.1]; WN16_23815 [QBI31953.1]; WN16_07075 [QBI28939.1]; WN16_21565 [QBI31553.1]
GH23+CBM50+CBM50 (1): WN16_08210 [QBI29147.1]
GH24 (3): WN16_18930 [QBI31074.1]; WN16_13400 [QBI30074.1]; WN16_02460 (fragment) [QBI28119.1]
GH31 (3): WN16_03190 [QBI28255.1]; WN16_04295 [QBI28445.1]; WN16_07235 [QBI28968.1]
GH32 (2): WN16_17065 [QBI30724.1]; WN16_08550 [QBI29204.1]
GH37 (2): WN16_02445 (TreF) [QBI28116.1]; WN16_17150 (TreA) [QBI30741.1]
GH38 (1): WN16_06385 [QBI28812.1]
GH43 (1): WN16_07705 [QBI29056.1]
GH63 (1): WN16_00125 [QBI27697.1]
GH65 (1): WN16_16480 [QBI32184.1]
GH73 (1): WN16_12835 (FlgJ) [QBI29974.1]
GH77 (1): WN16_01890 [QBI28013.1]
GH88 (1): WN16_24030 [QBI31994.1]
GH102 (1): WN16_23000 [QBI31812.1]
GH103 (1): WN16_22440 [QBI31704.1]
GH105 (1): WN16_17750 [QBI30851.1]
GH127 (1): WN16_02800 [QBI28181.1]
GH154 (1): WN16_24040 [QBI31996.1]
GH186 (2): WN16_12675 (MdoG) [QBI32141.1]; WN16_16100 (MdoD) [QBI30557.1]
GHnc (3): WN16_02720 [QBI28167.1]; WN16_03405 [QBI28293.1]; WN16_12930 [QBI29991.1]
GT2 (11): WN16_23325 [QBI31871.1]; WN16_18625 [QBI31016.1]; WN16_22100 [QBI31642.1]; WN16_18720 [QBI32196.1]; WN16_02960 [QBI28211.1]; WN16_18610 [QBI31013.1]; WN16_20105 [QBI31284.1]; WN16_02995 [QBI28218.1]; WN16_18620 [QBI31015.1]; WN16_12680 [QBI29946.1]; WN16_18700 (WcaE) [QBI31031.1]
GT4 (6): WN16_22090 [QBI31640.1]; WN16_18645 (WcaL) [QBI31020.1]; WN16_18675 (WcaI) [QBI31026.1]; WN16_18615 [QBI31014.1]; WN16_22095 [QBI31641.1]; WN16_03025 [QBI28224.1]
GT5 (1): WN16_01930 [QBI28021.1]
GT8 (3): WN16_03015 [QBI28222.1]; WN16_03005 [QBI28220.1]; WN16_03010 [QBI28221.1]
GT9 (3): WN16_02985 [QBI28216.1]; WN16_02980 [QBI28215.1]; WN16_03000 [QBI28219.1]
GT19 (1): WN16_08060 [QBI29125.1]
GT20 (1): WN16_17850 [QBI30870.1]
GT26 (1): WN16_03895 [QBI28379.1]
GT28 (1): WN16_07600 (MurG) [QBI29038.1]
GT30 (1): WN16_03035 [QBI28226.1]
GT35 (2): WN16_01925 [QBI28020.1]; WN16_01895 [QBI28014.1]
GT51 (4): WN16_01780 [QBI27993.1]; WN16_07875 (MrcB) [QBI29089.1]; WN16_00775 [QBI27817.1]; WN16_21350 [QBI31510.1]
GT56 (1): WN16_03885 [QBI28377.1]
GT73 (1): WN16_13745 (WaaZ) [QBI30133.1]
GT83 (1): WN16_20120 [QBI31287.1]
GT119 (2): WN16_07595 [QBI29037.1]; WN16_10615 [QBI29581.1]
GT120 (1): WN16_03890 [QBI28378.1]
GT121 (1): WN16_02990 [QBI28217.1]
GTnc (1): WN16_18710 (WcaC) [QBI31033.1]
CE4+GH153 (1): WN16_23330 (PgaB) [QBI31872.1]
CE8 (1): WN16_11310 [QBI32132.1]
CE9 (2): WN16_00445 (NagA) [QBI27755.1]; WN16_10795 [QBI29608.1]
CE11 (1): WN16_07630 (LpxC) [QBI29044.1]
CBM34+GH13 (1): WN16_09220 [QBI29323.1]
CBM48+GH13 (2): WN16_01945 [QBI28024.1]; WN16_01940 [QBI28023.1]
CBM50 (4): WN16_22710 [QBI31756.1]; WN16_22240 [QBI31670.1]; WN16_23430 [QBI32229.1]; WN16_17650 [QBI30831.1]

This is Citrobacter sp. ABFQG.